Pathway: Ascorbate and aldarate metabolism - Pseudomonas amygdali
KEGG pathway pamg00053
Organism: Pseudomonas amygdali (Prokaryotes > Bacteria > other Gammaproteobacteria > Pseudomonas)
Derived from the reference map by orthology, which does not show that the pathway is active here.
Class: Metabolism > Carbohydrate metabolism

Reactions:
UDP-glucose => UDP-glucuronate. UDP-glucose + H2O + 2 NAD+ <=> UDP-glucuronate + 2 NADH + 2 H+ (R00286, EC 1.1.1.22). Catalysed by UDPglucose 6-dehydrogenase: BKM19_029525.
D-Glucuronolactone <=> D-Glucarate. D-Glucuronolactone + NAD+ + 2 H2O <=> D-Glucarate + NADH + H+ (R02957, EC 1.2.1.3). Catalysed by aldehyde dehydrogenase (NAD+): BKM19_020665, BKM19_019925.
D-Glucarate <=> 5-Dehydro-4-deoxy-D-glucarate. D-Glucarate <=> 5-Dehydro-4-deoxy-D-glucarate + H2O (R02752, EC 4.2.1.40). Catalysed by glucarate dehydratase: gudD (BKM19_018305), BKM19_016275.
5-Dehydro-4-deoxy-D-glucarate <=> 2,5-Dioxopentanoate. 5-Dehydro-4-deoxy-D-glucarate <=> 2,5-Dioxopentanoate + H2O + CO2 (R02279, EC 4.2.1.41). Catalysed by 5-dehydro-4-deoxyglucarate dehydratase: kdgD (BKM19_024955).
2,5-Dioxopentanoate <=> 2-Oxoglutarate. 2,5-Dioxopentanoate + NADP+ + H2O <=> 2-Oxoglutarate + NADPH + H+ (R00264, EC 1.2.1.26, 1.2.1.3). Catalysed by aldehyde dehydrogenase (NAD+): BKM19_020665, BKM19_019925; 2,5-dioxopentanoate dehydrogenase: BKM19_018490.
D-Glucarate <=> 2-Dehydro-3-deoxy-D-glucarate. D-Glucarate <=> 2-Dehydro-3-deoxy-D-glucarate + H2O (R08056, EC 4.2.1.40). Catalysed by glucarate dehydratase: gudD, BKM19_016275.
D-Galacturonate => D-Galactaro-1,5-lactone. D-Galacturonate + NAD+ <=> D-Galactaro-1,5-lactone + NADH + H+ (R10841, EC 1.1.1.203). Catalysed by uronate dehydrogenase: BKM19_007090.
L-Arabinonate <=> 2-Dehydro-3-deoxy-L-arabinonate. L-Arabinonate <=> 2-Dehydro-3-deoxy-L-arabinonate + H2O (R02522, EC 4.2.1.25). Catalysed by L-arabonate dehydrase: BKM19_021345.
D-Galactarate <=> 5-Dehydro-4-deoxy-D-glucarate. D-Galactarate <=> 5-Dehydro-4-deoxy-D-glucarate + H2O (R05608, EC 4.2.1.42). Catalysed by galactarate dehydratase: garD (BKM19_024945).
